L-threonine biosynthesis in Glarea lozoyensis 74030

Class: Amino-acid biosynthesis. Proteins placed by automatic annotation (unreviewed entries).

Other members. Genes: M7I_3125 (H0EKM6)
